Ribosome 50S subunit in Sediminibacillus dalangtanensis DP4-553-S

Genome GCF_017792025.1 (Bacilli); 32 of 33 orthologous groups present.

- RplA, Ribosomal protein L1 (COG0081): ERJ70_RS00055 (WP_209366418.1, 231 aa)
- RplB, Ribosomal protein L2 (COG0090): ERJ70_RS00130 (WP_209366428.1, 276 aa)
- RplC, Ribosomal protein L3 (COG0087): ERJ70_RS00115 (WP_026569044.1, 209 aa)
- RplD, Ribosomal protein L4 (COG0088): ERJ70_RS00120 (WP_209366427.1, 207 aa)
- RplE, Ribosomal protein L5 (COG0094): ERJ70_RS00175 (WP_074601244.1, 179 aa)
- RplF, Ribosomal protein L6P/L9E (COG0097): ERJ70_RS00190 (WP_074601246.1, 178 aa)
- RplI, Ribosomal protein L9 (COG0359): ERJ70_RS19035 (WP_209366293.1, 148 aa)
- RplJ, Ribosomal protein L10 (COG0244): ERJ70_RS00060 (WP_209366419.1, 166 aa)
- RplK, Ribosomal protein L11 (COG0080): ERJ70_RS00050 (WP_026569033.1, 141 aa)
- RplL, Ribosomal protein L7/L12 (COG0222): ERJ70_RS00065 (WP_209366420.1, 121 aa)
- RplM, Ribosomal protein L13 (COG0102): ERJ70_RS00280 (WP_209366439.1, 145 aa)
- RplN, Ribosomal protein L14 (COG0093): ERJ70_RS00165 (WP_074601242.1, 122 aa)
- RplO, Ribosomal protein L15 (COG0200): ERJ70_RS00210 (WP_026569062.1, 145 aa)
- RplP, Ribosomal protein L16/L10AE (COG0197): ERJ70_RS00150 (WP_074601241.1, 144 aa)
- RplQ, Ribosomal protein L17 (COG0203): ERJ70_RS00255 (WP_026569069.1, 117 aa)
- RplR, Ribosomal protein L18 (COG0256): ERJ70_RS00195 (WP_074601247.1, 120 aa)
- RplS, Ribosomal protein L19 (COG0335): ERJ70_RS08875 (WP_074597392.1, 114 aa)
- RplT, Ribosomal protein L20 (COG0292): ERJ70_RS12525 (WP_026569744.1, 118 aa)
- RplU, Ribosomal protein L21 (COG0261): ERJ70_RS12090 (WP_026569819.1, 102 aa)
- RplV, Ribosomal protein L22 (COG0091): ERJ70_RS00140 (WP_209366429.1, 113 aa)
- RplW, Ribosomal protein L23 (COG0089): ERJ70_RS00125 (WP_026569046.1, 96 aa)
- RplX, Ribosomal protein L24 (COG0198): ERJ70_RS00170 (WP_074601243.1, 103 aa)
- RplY, Ribosomal protein L25 (general stress protein Ctc) (COG1825): ERJ70_RS19535 (WP_209366369.1, 208 aa)
- RpmA, Ribosomal protein L27 (COG0211): ERJ70_RS12080 (WP_026569821.1, 96 aa)
- RpmB, Ribosomal protein L28 (COG0227): ERJ70_RS08765 (WP_026570405.1, 62 aa)
- RpmC, Ribosomal protein L29 (COG0255): ERJ70_RS00155 (WP_017473656.1, 66 aa)
- RpmD, Ribosomal protein L30/L7E (COG1841): ERJ70_RS00205 (WP_026569061.1, 60 aa)
- RpmE, Ribosomal protein L31 (COG0254): ERJ70_RS17355 (WP_026570790.1, 81 aa)
- RpmF, Ribosomal protein L32 (COG0333): ERJ70_RS08450 (WP_026570466.1, 57 aa)
- RpmG, Ribosomal protein L33 (COG0267): ERJ70_RS00035 (WP_074601229.1, 49 aa), ERJ70_RS11370 (WP_026771167.1, 49 aa)
- RpmI, Ribosomal protein L35 (COG0291): ERJ70_RS12530 (WP_026771086.1, 65 aa)
- RpmJ, Ribosomal protein L36 (COG0257): ERJ70_RS00235 (WP_003156543.1, 37 aa)
Not found in this genome: RpmH (COG0230)
